# RNA biosynthesis > organelle machinery > RNA polymerase activities > plastid-encoded RNA polymerase (PEP) complex > PEP assembly/activity regulation > regulatory factor (NCP/RCB)

Organism: Physcomitrium patens
Source: MapMan bin assignment (MapMan store resource 542)

Genes assigned to this bin (1):
- pp3c3_26500v3.1

Identifier: 15.6.1.2.4.3
Parent bin: RNA biosynthesis > organelle machinery > RNA polymerase activities > plastid-encoded RNA polymerase (PEP) complex > PEP assembly/activity regulation
